Pathway: Phenazine biosynthesis - Spirosoma oryzicola
KEGG pathway soq00405
Organism: Spirosoma oryzicola (Prokaryotes > Bacteria > Bacteroidota > Spirosoma)
Derived from the reference map by orthology, which does not show that the pathway is active here.
Class: Metabolism > Biosynthesis of other secondary metabolites

## Reactions
  (5S,6S)-6-Amino-5-hydroxycyclohexa-1,3-diene-1-carboxylate <=> (1R,6S)-6-Amino-5-oxocyclohex-2-ene-1-carboxylate (R09707, EC 5.3.3.17). Catalysed by trans-2,3-dihydro-3-hydroxyanthranilate isomerase: LQ777_12270.
  Chorismate => Anthranilate. Chorismate + L-Glutamine <=> Anthranilate + Pyruvate + L-Glutamate (R00986, EC 4.1.3.27). Catalysed by anthranilate synthase component I: LQ777_23960; anthranilate synthase component II: LQ777_14435, LQ777_23965.
